Pentose phosphate pathway in Iamia majanohamensis DSM 19957

Genome GCF_028532485.1 (Actinomycetota); 6 of 8 orthologous groups present.

- Zwf, Glucose-6-phosphate dehydrogenase (COG0364; EC 1.1.1.49): PO878_RS19815 (WP_272736264.1, 461 aa)
- Pgl, 6-phosphogluconolactonase (COG0363; EC 3.1.1.31): PO878_RS10660 (WP_272738696.1, 225 aa)
- Rpe, Ribulose-5-phosphate 3-epimerase (COG0036; EC 5.1.3.1): PO878_RS08530 (WP_272738285.1, 234 aa)
- RpiB, Ribose 5-phosphate isomerase B (COG0698; EC 5.3.1.6): PO878_RS06250 (WP_272737845.1, 151 aa), PO878_RS18240 (WP_272735964.1, 175 aa)
- TktA, Transketolase (COG0021; EC 2.2.1.1): PO878_RS10670 (WP_272738698.1, 662 aa)
- TalB, Transaldolase (COG0176; EC 2.2.1.2): PO878_RS10665 (WP_272738697.1, 374 aa)
Not found in this genome: Gnd (COG0362), RpiA (COG0120)
